23S rRNA modification in Candidatus Hepatoplasma crinochetorum Av

Genome GCF_000582535.1 (Mycoplasmota); 1 of 12 orthologous groups present.

- RluA, 23S rRNA- or tRNA-specific pseudouridine synthase RluA (COG0564; EC 5.4.99.28;EC 5.4.99.29): X271_RS00430 (WP_025208500.1, 310 aa)
  uridine(32) in tRNA = pseudouridine(32) in tRNA; uridine(746) in 23S rRNA = pseudouridine(746) in 23S rRNA
Not found in this genome: RlmE (COG0293), RlmF (COG3129), RlmH (COG1576), RlmJ (COG2961), RlmK (COG1092), RlmL (COG0116), RlmM (COG2933), RlmN (COG0820), RlhA (COG0826), MrnC (COG1939), YhaM (COG3481)
